A KEGG organism pathway
Organism: Candidatus Sumerlaea chitinivorans (Prokaryotes > Bacteria > Bacteria incertae sedis > Sumerlaea)
The steps and any description are KEGG's general ones. This genome's genes are matched to them by orthology.

## Reactions
* D-Ornithine <=> 5-Amino-2-oxopentanoic acid. D-Ornithine + 2-Oxo acid <=> 5-Amino-2-oxopentanoic acid + D-Amino acid (R02459, EC 2.6.1.21). Catalysed by D-alanine transaminase: BRCON_2442.
* D-Arginine <=> 5-Guanidino-2-oxopentanoate. D-Arginine + 2-Oxo acid <=> 5-Guanidino-2-oxopentanoate + D-Amino acid (R02924, EC 2.6.1.21). Catalysed by D-alanine transaminase: BRCON_2442.
* L-Alanine <=> D-Alanine (R00401, EC 5.1.1.1). Catalysed by alanine racemase: BRCON_0693.
* D-Alanine <=> Pyruvate. D-Alanine + 2-Oxoglutarate <=> Pyruvate + D-Glutamate (R01148, EC 2.6.1.21). Catalysed by D-alanine transaminase: BRCON_2442.
* D-Alanine => D-Alanyl-D-alanine. ATP + 2 D-Alanine <=> ADP + Orthophosphate + D-Alanyl-D-alanine (R01150, EC 6.3.2.4). Catalysed by D-alanine-D-alanine ligase: BRCON_2434.
* D-Alanine <=> Pyruvate. D-Amino acid + Pyruvate <=> 2-Oxo acid + D-Alanine (R01344, EC 2.6.1.21). Catalysed by D-alanine transaminase: BRCON_2442.
* D-Glutamine => D-Glutamate. D-Glutamine + H2O <=> D-Glutamate + Ammonia (R01579, EC 3.5.1.2). Catalysed by phosphoribosylformylglycinamidine synthase subunit PurQ / glutaminase: BRCON_0864.
* D-Glutamate => UDP-N-acetylmuramoyl-L-alanyl-D-glutamate. ATP + UDP-N-acetylmuramoyl-L-alanine + D-Glutamate <=> ADP + Orthophosphate + UDP-N-acetylmuramoyl-L-alanyl-D-glutamate (R02783, EC 6.3.2.9). Catalysed by UDP-N-acetylmuramoylalanine--D-glutamate ligase: BRCON_0526.
* D-Glutamate => N-Acetyl-D-glutamate. D-Glutamate + Acetyl-CoA <=> N-Acetyl-D-glutamate + CoA (R13096, EC 2.3.1.-). Catalysed by D-glutamate N-acetyltransferase: BRCON_1307.
* N-Acetyl-D-glutamate <=> N-Acetyl-L-glutamate (R13097, EC 5.1.1.25). Catalysed by L-Ala-D/L-Glu epimerase / N-acetyl-D-glutamate racemase: BRCON_1948.
* D-Phenylalanine <=> Phenylpyruvate. D-Phenylalanine + 2-Oxoglutarate <=> Phenylpyruvate + D-Glutamate (R01582, EC 2.6.1.21). Catalysed by D-alanine transaminase: BRCON_2442.
* LL-2,6-Diaminoheptanedioate <=> meso-2,6-Diaminoheptanedioate (R02735, EC 5.1.1.7). Catalysed by diaminopimelate epimerase: BRCON_1067.
* meso-2,6-Diaminoheptanedioate => L-Lysine. meso-2,6-Diaminoheptanedioate <=> L-Lysine + CO2 (R00451, EC 4.1.1.20). Catalysed by diaminopimelate decarboxylase: BRCON_1929.
* D-Lysine => 6-Amino-2-oxohexanoate. D-Lysine + 2-Oxo acid <=> 6-Amino-2-oxohexanoate + D-Amino acid (R02851, EC 2.6.1.21). Catalysed by D-alanine transaminase: BRCON_2442.

This pathway is D-Amino acid metabolism - Candidatus Sumerlaea chitinivorans.
KEGG pathway schv00470
Class: Metabolism > Metabolism of other amino acids
